Organism: Lotus japonicus
Source: MapMan bin assignment (MapMan store resource 543)

Genes assigned to this bin (2):
- lotjagi2g1v0422300_lc
- lotjagi4g1v0202100

MapMan bin: Chromatin organisation > nucleosome remodeling > SWI/SNF chromatin remodeling complexes > plant-specific components > component G2481-1
Identifier: 12.4.1.3.2
Parent bin: Chromatin organisation > nucleosome remodeling > SWI/SNF chromatin remodeling complexes > plant-specific components
